Heparin biosynthesis in Certhia familiaris

Class: Glycan metabolism. Proteins placed by automatic annotation (unreviewed entries).

Member: heparosan-N-sulfate-glucuronate 5-epimerase (EC 5.1.3.17). Genes: Glce (CERFAM_R02621, A0A851SF59)
  [heparosan-N-sulfate](n) = [heparan-N-sulfate](n) [RHEA:20197]
Member: [heparan sulfate]-glucosamine N-sulfotransferase (EC 2.8.2.8). Genes: Ndst1 (CERFAM_R00455, A0A851SCR1)
  alpha-D-glucosaminyl-[heparan sulfate](n) + 3'-phosphoadenylyl sulfate = N-sulfo-alpha-D-glucosaminyl-[heparan sulfate](n) + adenosine 3',5'-bisphosphate + 2 H(+) [RHEA:21980]
Other members. Genes: Ndst2 (CERFAM_R09676, A0A851RIT0), Ndst4 (CERFAM_R00448, A0A851RYZ4), Ndst3 (CERFAM_R03456, A0A851S4T9)
